Pathway: Riboflavin metabolism - Limosilactobacillus allomucosae
KEGG pathway lalo00740
Organism: Limosilactobacillus allomucosae (Prokaryotes > Bacteria > Bacilli > Limosilactobacillus)
Projected from a reference pathway through KEGG orthologs, so not all of it need apply to this organism.
Only part of this genome's gene assignments is listed here.
Class: Metabolism > Metabolism of cofactors and vitamins

[Reactions]
GTP => 2,5-Diamino-6-(5-phospho-D-ribosylamino)pyrimidin-4(3H)-one. GTP + 4 H2O <=> Formate + 2,5-Diamino-6-(5-phospho-D-ribosylamino)pyrimidin-4(3H)-one + 2 Orthophosphate (R00425, EC 3.5.4.25). Catalysed by 3,4-dihydroxy 2-butanone 4-phosphate synthase / GTP cyclohydrolase II: ribB (ABC765_07260).
D-Ribulose 5-phosphate => L-3,4-Dihydroxybutan-2-one 4-phosphate. D-Ribulose 5-phosphate <=> L-3,4-Dihydroxybutan-2-one 4-phosphate + Formate (R07281, EC 4.1.99.12). Catalysed by 3,4-dihydroxy 2-butanone 4-phosphate synthase / GTP cyclohydrolase II: ribB.
Prenol => Dimethylallyl phosphate. Prenol + ATP <=> Dimethylallyl phosphate + ADP (R12897, EC 2.7.1.-). Catalysed by hydroxyethylthiazole kinase: thiM (ABC765_06335).
